Organism: Geopseudomonas sagittaria. Proteins placed by automatic annotation (unreviewed entries).

Member: 3-phospho-D-glycerate guanylyltransferase (EC 2.7.7.106). Genes: fbiD (SAMN05216229_10371, A0A1I5QYW0)
  (2R)-3-phosphoglycerate + GTP + H(+) = 3-[(R)-glyceryl]-diphospho-5'-guanosine + diphosphate [RHEA:63440]

Pathway: coenzyme F420 biosynthesis (cofactor biosynthesis) in Geopseudomonas sagittaria.
